# Glycosaminoglycan degradation - Photinus pyralis (common eastern firefly)
KEGG pathway ppyr00531
Organism: Photinus pyralis (common eastern firefly) (Eukaryotes > Animals > Insects > Coleoptera)
The steps and any description are KEGG's general ones. This genome's genes are matched to them by orthology.
Class: Metabolism > Glycan biosynthesis and metabolism

Heparan sulfate degradation (module M00078, complete in this genome)
Step 1: Heparan sulfate <=> (GlcA)2 (GlcN)1 (GlcNAc)1 (LIdoA)1 (S)4. Heparan sulfate + H2O <=> Heparan sulfate + G13034 (R07811, EC 3.2.1.166). Catalysed by heparanase: 116169945.
Step 2: (GlcA)2 (GlcN)1 (GlcNAc)1 (LIdoA)1 (S)4 => (GlcA)2 (GlcN)1 (GlcNAc)1 (LIdoA)1 (S)3. G13034 + H2O <=> G13035 + Sulfate (R07812, EC 3.1.6.13). Catalysed by iduronate 2-sulfatase: 116169867.
Step 3: (GlcA)2 (GlcN)1 (GlcNAc)1 (LIdoA)1 (S)3 => (GlcA)2 (GlcN)1 (GlcNAc)1 (S)3. G13035 + H2O <=> G13036 + L-Iduronic acid (R07813, EC 3.2.1.76). Catalysed by L-iduronidase: 116167558.
Step 4: (GlcA)2 (GlcN)1 (GlcNAc)1 (S)3 => (GlcA)2 (GlcN)1 (GlcNAc)1 (S)2. G13036 + H2O <=> G13037 + Sulfate (R07814, EC 3.10.1.1). Catalysed by N-sulfoglucosamine sulfohydrolase: 116177611.
Step 5: (GlcA)2 (GlcN)1 (GlcNAc)1 (S)2 => (GlcA)2 (GlcNAc)2 (S)2. Reaction R07815. No gene is listed for this step.
Step 6: (GlcA)2 (GlcNAc)2 (S)2 => (GlcA)2 (GlcNAc)1 (S)2. G13038 + H2O <=> G13039 + N-Acetyl-D-glucosamine (R07816, EC 3.2.1.50). Catalysed by alpha-N-acetylglucosaminidase: 116168422.
Step 7: (GlcA)2 (GlcNAc)1 (S)2 => (GlcA)2 (GlcNAc)1 (S)1. Reaction R07817. No gene is listed for this step.
Step 8: (GlcA)2 (GlcNAc)1 (S)1 => (GlcA)1 (GlcNAc)1 (S)1. G13040 + H2O <=> G09660 + D-Glucuronate (R07818, EC 3.2.1.31). Catalysed by beta-glucuronidase: 116177671.
Step 9: (GlcA)1 (GlcNAc)1 (S)1 => (GlcA)1 (GlcNAc)1. G09660 + H2O <=> G02632 + Sulfate (R07819, EC 3.1.6.14). Catalysed by N-acetylglucosamine-6-sulfatase: 116160919.

Dermatan sulfate degradation (module M00076, partly present)
Step 1: Dermatan sulfate => (GalNAc)2 (GlcA)1 (LIdoA)1 (S)3. Reaction R07820. No gene is listed for this step.
Step 2: (GalNAc)2 (GlcA)1 (LIdoA)1 (S)3 => (GalNAc)2 (GlcA)1 (LIdoA)1 (S)2. G13041 + H2O <=> G13042 + Sulfate (R07821, EC 3.1.6.13). Catalysed by iduronate 2-sulfatase: 116169867.
Step 3: (GalNAc)2 (GlcA)1 (LIdoA)1 (S)2 => (GalNAc)2 (GlcA)1 (S)2. G13042 + H2O <=> G12336 + L-Iduronic acid (R07822, EC 3.2.1.76). Catalysed by L-iduronidase: 116167558.
Step 4: (GalNAc)2 (GlcA)1 (S)2 => (GalNAc)2 (GlcA)1 (S)1. Reaction R07823. No gene is listed for this step.
Step 5: (GalNAc)2 (GlcA)1 (S)1 => DWA-2. G13043 + H2O <=> DWA-2 + N-Acetylgalactosamine (R07824, EC 3.2.1.35). Catalysed by hyaluronoglucosaminidase: 116162072, 116177402.

Keratan sulfate degradation (module M00079, partly present)
Step 1: Keratan sulfate => (Gal)2 (GlcNAc)2 (S)3. Reaction R07805. No gene is listed for this step.
Step 2: (Gal)2 (GlcNAc)2 (S)3 => (Gal)2 (GlcNAc)2 (S)2. Reaction R07806. No gene is listed for this step.
Step 3: (Gal)2 (GlcNAc)2 (S)2 => (Gal)1 (GlcNAc)2 (S)2. Reaction R07807. No gene is listed for this step.
Step 4: (Gal)1 (GlcNAc)2 (S)2 => (Gal)1 (GlcNAc)2 (S)1. G13073 + H2O <=> G13074 + Sulfate (R07808, EC 3.1.6.14). Catalysed by N-acetylglucosamine-6-sulfatase: 116160919.
Step 5: (Gal)1 (GlcNAc)2 (S)1 => (Gal)1 (GlcNAc)1 (S)1. G13074 + H2O <=> G01391 + N-Acetyl-D-glucosamine (R07809, EC 3.2.1.52). Catalysed by hexosaminidase: 116167627, Hexo2 (116175055), 116175187, 116175192.
- Alternative to steps 4-5: (Gal)1 (GlcNAc)2 (S)2 => (Gal)1 (GlcNAc)1 (S)1. G13073 + H2O <=> G01391 + N-Acetyl-D-glucosamine 6-sulfate (R07810, EC 3.2.1.52). Catalysed by hexosaminidase: 116167627, Hexo2, 116175187, 116175192.

Further reactions
- (GalNAc)2 (GlcA)1 (S)2 => DWA-2. G12336 + H2O <=> DWA-2 + N-Acetylgalactosamine 4-sulfate (R07825, EC 3.2.1.35). Catalysed by hyaluronoglucosaminidase: 116162072, 116177402.
- Hyaluronic acid => (GlcA)2 (GlcNAc)2. Hyaluronic acid + H2O <=> Hyaluronic acid + G00526 (R10905, EC 3.2.1.35). Catalysed by hyaluronoglucosaminidase: 116162072, 116177402.
- (GlcA)2 (GlcNAc)2 => (GlcA)1 (GlcNAc)2. G00526 + H2O <=> G00711 + D-Glucuronate (R10830, EC 3.2.1.31). Catalysed by beta-glucuronidase: 116177671.

Modules complete in this genome
- Heparan sulfate degradation (M00078)
